Fatty acid biosynthesis in Phocaeicola vulgatus ATCC 8482

Class: Lipid metabolism. Proteins placed by automatic annotation (unreviewed entries).

Member: 3-oxoacyl-[acyl-carrier-protein] reductase (EC 1.1.1.100). Genes: BVU_0384 (A6KXD9)
  a (3R)-hydroxyacyl-[ACP] + NADP(+) = a 3-oxoacyl-[ACP] + NADPH + H(+) [RHEA:17397]
Member: beta-ketoacyl-[acyl-carrier-protein] synthase I (EC 2.3.1.41); beta-ketoacyl-[acyl-carrier-protein] synthase II (EC 2.3.1.179). Genes: BVU_1050 (A6KZ77)
  a fatty acyl-[ACP] + malonyl-[ACP] + H(+) = a 3-oxoacyl-[ACP] + holo-[ACP] + CO2 [RHEA:22836]
  (9Z)-hexadecenoyl-[ACP] + malonyl-[ACP] + H(+) = 3-oxo-(11Z)-octadecenoyl-[ACP] + holo-[ACP] + CO2 [RHEA:55040]
